Purine biosynthesis in Parasedimentitalea marina W43

Genome GCF_004006175.1 (Alphaproteobacteria); 16 of 20 orthologous groups present.

- PurF, Glutamine phosphoribosylpyrophosphate amidotransferase (COG0034; EC 2.4.2.14): EBB79_RS06725 (WP_127748189.1, 508 aa)
  5-phospho-beta-D-ribosylamine + L-glutamate + diphosphate = 5-phospho-alpha-D-ribose 1-diphosphate + L-glutamine + H2O
- PurD, Phosphoribosylamine-glycine ligase (COG0151; EC 6.3.4.13): EBB79_RS15115 (WP_127749663.1, 421 aa)
  5-phospho-beta-D-ribosylamine + glycine + ATP = N(1)-(5-phospho-beta-D-ribosyl)glycinamide + ADP + phosphate + H(+)
- PurN, Folate-dependent phosphoribosylglycinamide formyltransferase (COG0299; EC 2.1.2.2): EBB79_RS11595 (WP_238705082.1, 182 aa)
  N(1)-(5-phospho-beta-D-ribosyl)glycinamide + (6R)-10-formyltetrahydrofolate = N(2)-formyl-N(1)-(5-phospho-beta-D-ribosyl)glycinamide + (6S)-5,6,7,8-tetrahydrofolate + H(+)
- PurL1, Phosphoribosylformylglycinamidine (FGAM) synthase, synthetase domain (COG0046; EC 6.3.5.3): EBB79_RS09630 (WP_127748688.1, 721 aa)
  N(2)-formyl-N(1)-(5-phospho-beta-D-ribosyl)glycinamide + L-glutamine + ATP + H2O = 2-formamido-N(1)-(5-O-phospho-beta-D-ribosyl)acetamidine + L-glutamate + ADP + phosphate + H(+)
- PurL2, Phosphoribosylformylglycinamidine (FGAM) synthase, glutamine amidotransferase domain (COG0047; EC 6.3.5.3): EBB79_RS11540 (WP_127749035.1, 222 aa)
  N(2)-formyl-N(1)-(5-phospho-beta-D-ribosyl)glycinamide + L-glutamine + ATP + H2O = 2-formamido-N(1)-(5-O-phospho-beta-D-ribosyl)acetamidine + L-glutamate + ADP + phosphate + H(+)
- PurS, Phosphoribosylformylglycinamidine (FGAM) synthase, PurS subunit (COG1828; EC 6.3.5.3): EBB79_RS11545 (WP_127749036.1, 76 aa)
  N(2)-formyl-N(1)-(5-phospho-beta-D-ribosyl)glycinamide + L-glutamine + ATP + H2O = 2-formamido-N(1)-(5-O-phospho-beta-D-ribosyl)acetamidine + L-glutamate + ADP + phosphate + H(+)
- PurM, Phosphoribosylaminoimidazole (AIR) synthetase (COG0150; EC 6.3.3.1): EBB79_RS11600 (WP_127749046.1, 348 aa)
  2-formamido-N(1)-(5-O-phospho-beta-D-ribosyl)acetamidine + ATP = 5-amino-1-(5-phospho-beta-D-ribosyl)imidazole + ADP + phosphate + H(+)
- PurK, Phosphoribosylaminoimidazole carboxylase (NCAIR synthetase) (COG0026; EC 6.3.4.18): EBB79_RS15905 (WP_127749808.1, 358 aa)
  5-amino-1-(5-phospho-beta-D-ribosyl)imidazole + hydrogencarbonate + ATP = 5-carboxyamino-1-(5-phospho-D-ribosyl)imidazole + ADP + phosphate + 2 H(+)
- PurE, Phosphoribosylcarboxyaminoimidazole (NCAIR) mutase (COG0041; EC 5.4.99.18): EBB79_RS15900 (WP_127749807.1, 162 aa)
  5-carboxyamino-1-(5-phospho-D-ribosyl)imidazole + H(+) = 5-amino-1-(5-phospho-D-ribosyl)imidazole-4-carboxylate
- PurC, Phosphoribosylaminoimidazole-succinocarboxamide (SAICAR) synthase (COG0152; EC 6.3.2.6): EBB79_RS11550 (WP_127750966.1, 253 aa)
  5-amino-1-(5-phospho-D-ribosyl)imidazole-4-carboxylate + L-aspartate + ATP = (2S)-2-[5-amino-1-(5-phospho-beta-D-ribosyl)imidazole-4-carboxamido]succinate + ADP + phosphate + 2 H(+)
- PurB, Adenylosuccinate lyase (COG0015; EC 4.3.2.2): EBB79_RS14920 (WP_127749626.1, 434 aa)
  (1) N(6)-(1,2-dicarboxyethyl)-AMP = fumarate + AMP. (2) (2S)-2-[5-amino-1-(5-phospho-beta-D-ribosyl)imidazole-4-carboxamido]succinate = 5-amino-1-(5-phospho-beta-D-ribosyl)imidazole-4-carboxamide + fumarate
- PurH, Phosphoribosylaminoimidazolecarboxamide formyltransferase (AICAR transformylase) (COG0138; EC 2.1.2.3): EBB79_RS19005 (WP_127750391.1, 529 aa)
  (6R)-10-formyltetrahydrofolate + 5-amino-1-(5-phospho-beta-D-ribosyl)imidazole-4-carboxamide = 5-formamido-1-(5-phospho-D-ribosyl)imidazole-4-carboxamide + (6S)-5,6,7,8-tetrahydrofolate
- PurA, Adenylosuccinate synthase (COG0104; EC 6.3.4.4): EBB79_RS15210 (WP_127749681.1, 431 aa)
  IMP + L-aspartate + GTP = N(6)-(1,2-dicarboxyethyl)-AMP + GDP + phosphate + 2 H(+)
- GuaB, IMP dehydrogenase/GMP reductase (COG0516; EC 1.1.1.205): EBB79_RS10160 (WP_127748783.1, 482 aa)
  IMP + NAD(+) + H2O = XMP + NADH + H(+)
- GuaA1, GMP synthase, glutamine amidotransferase domain (COG0518; EC 6.3.5.2): EBB79_RS09890 (WP_127750949.1, 522 aa), EBB79_RS13345 (WP_127749345.1, 226 aa)
  XMP + L-glutamine + ATP + H2O = GMP + L-glutamate + AMP + diphosphate + 2 H(+)
- GuaA2, GMP synthase, PP-ATPase domain/subunit (COG0519; EC 6.3.5.2): EBB79_RS09890 (WP_127750949.1, 522 aa)
  XMP + L-glutamine + ATP + H2O = GMP + L-glutamate + AMP + diphosphate + 2 H(+)
Not found in this genome: PurT (COG0027), PurU (COG0788), PurP (COG1759), PurO (COG3363)
